EMBL GEMs Caldanaerobius fijiensis DSM 17918: Cofactor and Prosthetic Group Biosynthesis
Organism: Caldanaerobius fijiensis DSM 17918
92 reactions and 62 genes.
The model file names no subsystems; reactions are grouped by the subsystem or pathway that their identifiers have in BiGG, VMH, KEGG or MetaCyc, so a group may be only a fragment of its pathway.

1. Acyl-carrier protein synthase (ACPS1), EC 2.7.8.7
   Apoprotein + CoA → Acyl carrier protein + H+ + Adenosine 3',5'-bisphosphate  (cytosol)
   Genes: WP_073342061.1

2. 4-aminobenzoate synthase (ADCL), EC 4.1.3.38
   4-amino-4-deoxychorismate → 4-Aminobenzoate + H+ + Pyruvate  (cytosol)
   Genes: WP_073341384.1

3. Dihydropteroate synthase (DHPS2), EC 2.5.1.15
   4-Aminobenzoate + 6-hydroxymethyl-dihydropterin pyrophosphate → Dihydropteroate + Diphosphate  (cytosol)
   Genes: WP_073343191.1

4. Dihydrofolate synthase (DHFS), EC 6.3.2.17
   ATP + Dihydropteroate + L-Glutamate → ADP + 7,8-Dihydrofolate + H+ + Phosphate  (cytosol)
   Genes: WP_073341143.1

5. Dihydrofolate reductase (DHFR), EC 1.5.1.3
   7,8-Dihydrofolate + H+ + NADPH ⇌ NADP+ + 5,6,7,8-Tetrahydrofolate  (cytosol)

6. 1-deoxy-D-xylulose 5-phosphate synthase (DXPS), EC 2.2.1.7
   Glyceraldehyde 3-phosphate + H+ + Pyruvate → CO2 + 1-deoxy-D-xylulose 5-phosphate  (cytosol)
   Genes: WP_073341427.1

7. 1-deoxy-D-xylulose reductoisomerase (DXPRIi), EC 1.1.1.267
   1-deoxy-D-xylulose 5-phosphate + H+ + NADPH → 2-C-methyl-D-erythritol 4-phosphate + NADP+  (cytosol)
   Genes: WP_084110921.1

8. 2-C-methyl-D-erythritol 4-phosphate cytidylyltransferase (MEPCT), EC 2.7.7.60
   2-C-methyl-D-erythritol 4-phosphate + CTP + H+ → 4-(cytidine 5'-diphospho)-2-C-methyl-D-erythritol + Diphosphate  (cytosol)
   Genes: WP_073344749.1

9. 4-(cytidine 5'-diphospho)-2-C-methyl-D-erythritol kinase (CDPMEK), EC 2.7.1.148
   4-(cytidine 5'-diphospho)-2-C-methyl-D-erythritol + ATP → 2-phospho-4-(cytidine 5'-diphospho)-2-C-methyl-D-erythritol + ADP + H+  (cytosol)
   Genes: WP_084110985.1

10. 2-C-methyl-D-erythritol 2,4-cyclodiphosphate synthase (MECDPS), EC 4.6.1.12
   2-phospho-4-(cytidine 5'-diphospho)-2-C-methyl-D-erythritol → 2-C-methyl-D-erythritol 2,4-cyclodiphosphate + CMP  (cytosol)

11. 2C-methyl-D-erythritol 2,4 cyclodiphosphate dehydratase (MECDPDH2)
   2-C-methyl-D-erythritol 2,4-cyclodiphosphate + NADH → 1-hydroxy-2-methyl-2-(E)-butenyl 4-diphosphate + H2O + NAD+  (cytosol)
   Genes: WP_073342427.1

12. 1-hydroxy-2-methyl-2-(E)-butenyl 4-diphosphate reductase (dmpp) (DMPPS), EC 1.17.1.2
   H+ + 1-hydroxy-2-methyl-2-(E)-butenyl 4-diphosphate + NADH → Dimethylallyl diphosphate + H2O + NAD+  (cytosol)
   Genes: WP_073341469.1

13. Dimethylallyltranstransferase (DMATT), EC 2.5.1.1
   Dimethylallyl diphosphate + Isopentenyl diphosphate → Geranyl diphosphate + Diphosphate  (cytosol)
   Genes: WP_073341251.1 or WP_073341425.1

14. Geranyltranstransferase (GRTT), EC 2.5.1.10
   Geranyl diphosphate + Isopentenyl diphosphate → Farnesyl diphosphate + Diphosphate  (cytosol)
   Genes: WP_073341251.1 or WP_073341425.1

15. Octaprenyl pyrophosphate synthase (OCTDPS), EC 2.5.1.90
   Farnesyl diphosphate + 5 Isopentenyl diphosphate → All-trans-Octaprenyl diphosphate + 5 Diphosphate  (cytosol)
   Genes: WP_073341251.1

16. 1,4-dihydroxy-2-naphthoate octaprenyltransferase (DHNAOT4), EC 2.5.1.74
   1,4-Dihydroxy-2-naphthoate + H+ + All-trans-Octaprenyl diphosphate → 2-Demethylmenaquinol 8 + CO2 + Diphosphate  (cytosol)
   Genes: WP_073345174.1

17. S-adenosylmethione:2-demthylmenaquinole methyltransferase (menaquinone 8) (AMMQLT8), EC 2.1.1.163
   2-Demethylmenaquinol 8 + S-Adenosyl-L-methionine → S-Adenosyl-L-homocysteine + H+ + Menaquinol 8  (cytosol)
   Genes: WP_073343182.1

18. Undecaprenyl diphosphate synthase (UDCPDPS), EC 2.5.1, 2.5.1.31, 2.5.1.
   Farnesyl diphosphate + 8 Isopentenyl diphosphate → 8 Diphosphate + Undecaprenyl diphosphate  (cytosol)
   Genes: WP_073342430.1

19. 1-hydroxy-2-methyl-2-(E)-butenyl 4-diphosphate reductase (ipdp) (IPDPS), EC 1.17.1.2
   H+ + 1-hydroxy-2-methyl-2-(E)-butenyl 4-diphosphate + NADH → H2O + Isopentenyl diphosphate + NAD+  (cytosol)
   Genes: WP_073341469.1

20. Thiazole phosphate synthesis (THZPSN)
   ATP + L-Cysteine + 1-deoxy-D-xylulose 5-phosphate + L-Tyrosine → 4-Methyl-5-(2-phosphoethyl)-thiazole + L-Alanine + AMP + CO2 + H+ + H2O + Diphosphate + 4-Hydroxy-benzyl alcohol  (cytosol)
   Genes: WP_073343284.1 or WP_073345346.1 or (WP_073341361.1 and WP_073342028.1)

21. Thiamine-phosphate diphosphorylase (TMPPP), EC 2.5.1.3
   2-Methyl-4-amino-5-hydroxymethylpyrimidine diphosphate + 4-Methyl-5-(2-phosphoethyl)-thiazole + H+ → Diphosphate + Thiamin monophosphate  (cytosol)
   Genes: WP_073342581.1 or WP_073342586.1 or WP_073345351.1

22. Thiamine-phosphate kinase (TMPK), EC 2.7.4.16
   ATP + Thiamin monophosphate → ADP + Thiamine diphosphate  (cytosol)

23. Acidphosphatase (THMDP), EC 3.1.3.2
   2 H2O + Thiamine diphosphate → H+ + 2 Phosphate + Thiamin  (cytosol)

24. Alanine transaminase (ALATA_L2)
   L-Alanine + Pyridoxal 5'-phosphate → Pyridoxamine 5'-phosphate + Pyruvate  (cytosol)
   Genes: WP_073343706.1

25. Hypothetical enyme (HYPOE), EC 3.1.3.74
   H2O + Pyridoxamine 5'-phosphate → Phosphate + Pyridoxamine  (cytosol)
   Genes: WP_073346429.1

26. Pyridoxamine 5'-phosphate oxidase (PYAM5PO), EC 1.4.3.5
   H2O + O2 + Pyridoxamine 5'-phosphate → Hydrogen peroxide + Ammonium + Pyridoxal 5'-phosphate  (cytosol)

27. D-alanine transaminase (ALATA_D2)
   D-Alanine + Pyridoxal 5'-phosphate → Pyridoxamine 5'-phosphate + Pyruvate  (cytosol)
   Genes: WP_073343706.1

28. 4-amino-2-methyl-5-phosphomethylpyrimidine synthetase (AMPMS2)
   5-amino-1-(5-phospho-D-ribosyl)imidazole + H2O + NAD+ → 4-Amino-2-methyl-5-phosphomethylpyrimidine + 2 Formate + 3 H+ + NADH  (cytosol)
   Genes: WP_073345354.1

29. Phosphomethylpyrimidine kinase (PMPK), EC 2.7.4.7
   4-Amino-2-methyl-5-phosphomethylpyrimidine + ATP → 2-Methyl-4-amino-5-hydroxymethylpyrimidine diphosphate + ADP  (cytosol)
   Genes: WP_073342581.1

30. L-aspartate oxidase (ASPO6), EC 1.4.3.16
   L-Aspartate + O2 → H+ + Hydrogen peroxide + Iminoaspartate  (cytosol)

31. Quinolinate synthase (QULNS), EC 2.5.1.72
   Dihydroxyacetone phosphate + Iminoaspartate → 2 H2O + Phosphate + Quinolinate  (cytosol)
   Genes: WP_084111054.1

32. Nicotinate-nucleotide diphosphorylase (carboxylating) (NNDPR), EC 2.4.2.19
   2 H+ + 5-Phospho-alpha-D-ribose 1-diphosphate + Quinolinate → CO2 + Nicotinate D-ribonucleotide + Diphosphate  (cytosol)
   Genes: WP_073343893.1

33. Biotin synthase (BTS3r), EC 2.8.1.6
   Dethiobiotin + 2 Sulfur ⇌ Biotin + Hydrogen sulfide  (cytosol)
   Genes: WP_073343287.1

34. Cobinamide adenyltransferase (CBIAT), EC 2.5.1.17
   ATP + Cobinamide + H+ ⇌ Adenosyl cobinamide + Inorganic triphosphate  (cytosol)
   Genes: WP_073345283.1

35. Cob(I)alamin adenosyltransferase (CBLAT), EC 2.5.1.17
   ATP + Cob(I)alamin + H+ ⇌ Adenosylcobalamin + Inorganic triphosphate  (cytosol)
   Genes: WP_073345283.1

36. Cobinamide adenyltransferase (CBIAT_DELETE)
   ATP + Cobinamide + H2O → Adenosyl cobinamide + Phosphate + Diphosphate  (cytosol)
   Genes: WP_073345283.1

37. Cob(I)alamin adenosyltransferase (CBLAT_DELETE), EC 2.5.1.17
   ATP + Cob(I)alamin + H2O → Adenosylcobalamin + Phosphate + Diphosphate  (cytosol)
   Genes: WP_073345283.1

38. 3,4-Dihydroxy-2-butanone-4-phosphate synthase (DB4PS), EC 4.1.99.12
   D-Ribulose 5-phosphate → 3,4-dihydroxy-2-butanone 4-phosphate + Formate + H+  (cytosol)
   Genes: WP_073341820.1

39. Riboflavin synthase (RBFSa), EC 2.5.1.78
   4-(1-D-Ribitylamino)-5-aminouracil + 3,4-dihydroxy-2-butanone 4-phosphate → 6,7-Dimethyl-8-(1-D-ribityl)lumazine + 2 H2O + Phosphate  (cytosol)
   Genes: WP_073341819.1 or (WP_073341819.1 and WP_073341822.1)

40. Riboflavin synthase (RBFSb), EC 2.5.1.9
   2 6,7-Dimethyl-8-(1-D-ribityl)lumazine → 4-(1-D-Ribitylamino)-5-aminouracil + Riboflavin  (cytosol)
   Genes: WP_073341822.1 or (WP_073341819.1 and WP_073341822.1)

41. Riboflavin kinase (RBFK), EC 2.7.1.26
   ATP + Riboflavin → ADP + FMN + H+  (cytosol)
   Genes: WP_073342073.1

42. FMN adenylyltransferase (FMNAT), EC 2.7.7.2
   ATP + FMN + H+ → FAD + Diphosphate  (cytosol)
   Genes: WP_073342073.1

43. FMN reductase (FMNRx), EC 1.5.1.42
   FMN + H+ + NADH → Reduced FMN + NAD+  (cytosol)
   Genes: WP_073346653.1

44. 1,4-dihydroxy-2-napthoyl-CoA synthase (DHNCOAS)
   H+ + O-Succinylbenzoyl-CoA → 1,4-dihydroxy-2-napthoyl-CoA + H2O  (cytosol)

45. 1,4-dihydroxy-2-napthoyl-CoA thioesterase (DHNCOAT)
   1,4-dihydroxy-2-napthoyl-CoA + H2O → CoA + 1,4-Dihydroxy-2-naphthoate + H+  (cytosol)
   Genes: WP_073344143.1

46. Dihydroneopterin aldolase reversible (DHNPA2r), EC 4.1.2.25
   Dihydroneopterin ⇌ 6-hydroxymethyl dihydropterin + Glycolaldehyde  (cytosol)
   Genes: WP_073345624.1

47. 6-hydroxymethyl-dihydropterin pyrophosphokinase (HPPK2), EC 2.7.6.3
   6-hydroxymethyl dihydropterin + ATP → 6-hydroxymethyl-dihydropterin pyrophosphate + AMP + H+  (cytosol)
   Genes: WP_073343091.1

48. Glutathione oxidoreductase (GTHOr), EC 1.8.1.7
   Oxidized glutathione + H+ + NADPH ⇌ 2 Reduced glutathione + NADP+  (cytosol)

49. GTP cyclohydrolase I (GTPCI), EC 3.5.4.16
   GTP + H2O → 2-Amino-4-hydroxy-6-(erythro-1,2,3-trihydroxypropyl)dihydropteridine triphosphate + Formate + H+  (cytosol)
   Genes: WP_073343702.1 or WP_073344082.1

50. GTP cyclohydrolase II (25drapp) (GTPCII2), EC 3.5.4.25
   GTP + 3 H2O → 2,5-Diamino-6-(ribosylamino)-4-(3H)-pyrimidinone 5'-phosphate + Formate + 2 H+ + Diphosphate  (cytosol)
   Genes: WP_073341820.1

51. Diaminohydroxyphosphoribosylaminopryrimidine deaminase (25drapp) (DHPPDA2), EC 3.5.4.26
   2,5-Diamino-6-(ribosylamino)-4-(3H)-pyrimidinone 5'-phosphate + H+ + H2O → 5-Amino-6-(5'-phosphoribosylamino)uracil + Ammonium  (cytosol)

52. 5-amino-6-(5-phosphoribosylamino)uracil reductase (APRAUR), EC 1.1.1.193
   5-Amino-6-(5'-phosphoribosylamino)uracil + H+ + NADPH → 5-Amino-6-(5'-phosphoribitylamino)uracil + NADP+  (cytosol)
   Genes: WP_073341958.1

53. Pyrimidine phosphatase (PMDPHT), EC 3.1.3.-
   5-Amino-6-(5'-phosphoribitylamino)uracil + H2O → 4-(1-D-Ribitylamino)-5-aminouracil + Phosphate  (cytosol)

54. GTP diphosphokinase (GTPDPK), EC 2.7.6.5
   ATP + GTP → AMP + Guanosine 3'-diphosphate 5'-triphosphate + H+  (cytosol)
   Genes: WP_073341358.1

55. Guanosine 3'-diphosphate 5'-triphosphate 3'-diphosphatase (GDPTPDP), EC 3.1.7.2
   Guanosine 3'-diphosphate 5'-triphosphate + H2O → GTP + Diphosphate  (cytosol)

56. Hydroxyethylthiazole kinase (HETZK), EC 2.7.1.50
   4-Methyl-5-(2-hydroxyethyl)-thiazole + ATP → 4-Methyl-5-(2-phosphoethyl)-thiazole + ADP + H+  (cytosol)
   Genes: WP_073342589.1

57. Hydroxymethylpyrimidine kinase (ATP) (HMPK1), EC 2.7.1.49
   4-Amino-5-hydroxymethyl-2-methylpyrimidine + ATP → 4-Amino-2-methyl-5-phosphomethylpyrimidine + ADP + H+  (cytosol)
   Genes: WP_073342581.1

58. Lipoyl(octanoyl) transferase (LIPOCT)
   H+ + Octanoyl-ACP (n-C8:0ACP) → Acyl carrier protein + Octanoate (protein bound)  (cytosol)
   Genes: WP_073343252.1

59. Lipoate synthase (LIPOS)
   [4Fe-4S] iron-sulfur cluster + 2 S-Adenosyl-L-methionine + H+ + NAD+ + Octanoate (protein bound) → [2Fe-2S] iron-sulfur cluster + 2 5'-Deoxyadenosine + 2 Fe2+ + Lipoate (protein bound) + 2 L-Methionine + NADH  (cytosol)
   Genes: WP_073343250.1

60. Biotin synthase (BTS5)
   [2Fe-2S] iron-sulfur cluster + S-Adenosyl-L-methionine + Dethiobiotin → [2Fe-1S] desulfurated iron-sulfur cluster + Biotin + 5'-Deoxyadenosine + H+ + L-Methionine  (cytosol)

61. ISC [2Fe-2S] regeneration (I2FE2SR)
   [2Fe-1S] desulfurated iron-sulfur cluster + IscS with bound sulfur + IscU scaffold protein → 4 H+ + IscS sulfur acceptor protein + IscU with bound [2Fe-2S] cluster  (cytosol)
   Genes: WP_073341372.1 and WP_073341373.1

62. ISC Cysteine desulfuration (ICYSDS)
   L-Cysteine + IscS sulfur acceptor protein → L-Alanine + IscS with bound sulfur  (cytosol)
   Genes: WP_073341372.1

63. ISC [2Fe-2S] Synthesis II (I2FE2SS2)
   FADH2 + 2 Fe2+ + 2 IscS with bound sulfur + IscU with bound [2Fe-2S] cluster → FAD + 6 H+ + 2 IscS sulfur acceptor protein + IscU with two bound [2Fe-2S] clusters  (cytosol)
   Genes: WP_073341372.1 and WP_073341373.1

64. ISC [4Fe-4S] Reduction (I4FE4SR)
   FADH2 + 2 H+ + IscU with two bound [2Fe-2S] clusters → FAD + IscU with bound [4Fe-4S] cluster  (cytosol)
   Genes: WP_073341373.1 or (WP_073341372.1 and WP_073341373.1)

65. ISC [4Fe-4S] Transfer (I4FE4ST)
   4 H+ + IscU with bound [4Fe-4S] cluster → [4Fe-4S] iron-sulfur cluster + IscU scaffold protein  (cytosol)
   Genes: WP_073341372.1 and WP_073341373.1

66. ISC [2Fe-2S] Transfer (I2FE2ST)
   4 H+ + IscU with bound [2Fe-2S] cluster → [2Fe-2S] iron-sulfur cluster + IscU scaffold protein  (cytosol)
   Genes: WP_073341372.1 and WP_073341373.1

67. 5'-deoxyadenosine nuclosidase (5DOAN)
   5'-Deoxyadenosine + H2O → 5'-deoxyribose + Adenine  (cytosol)

68. Sirohydrochlorin ferrochelatase (SHCHF), EC 4.99.1.4
   Fe2+ + Sirohydrochlorin → 3 H+ + Siroheme  (cytosol)
   Genes: WP_073342826.1

69. 3-methyl-2-oxobutanoate hydroxymethyltransferase (MOHMT), EC 2.1.2.11
   3-Methyl-2-oxobutanoate + H2O + 5,10-Methylenetetrahydrofolate → 2-Dehydropantoate + 5,6,7,8-Tetrahydrofolate  (cytosol)

70. 2-dehydropantoate 2-reductase (DPR), EC 1.1.1.169
   2-Dehydropantoate + H+ + NADPH → NADP+ + (R)-Pantoate  (cytosol)
   Genes: WP_073343859.1

71. Pantothenate synthase (PANTS), EC 6.3.2.1
   Beta-Alanine + ATP + (R)-Pantoate → AMP + H+ + (R)-Pantothenate + Diphosphate  (cytosol)

72. Pantothenate kinase (PNTK), EC 2.7.1.33
   ATP + (R)-Pantothenate → D-4'-Phosphopantothenate + ADP + H+  (cytosol)
   Genes: WP_073343118.1

73. Phosphopantothenate-cysteine ligase (PPNCL2), EC 6.3.2.5
   D-4'-Phosphopantothenate + CTP + L-Cysteine → N-((R)-4-Phosphopantothenoyl)-L-cysteine + CMP + H+ + Diphosphate  (cytosol)
   Genes: WP_073343430.1

74. Phosphopantothenoylcysteine decarboxylase (PPCDC), EC 4.1.1.36
   N-((R)-4-Phosphopantothenoyl)-L-cysteine + H+ → CO2 + Pantetheine 4'-phosphate  (cytosol)
   Genes: WP_073343430.1

75. Pantetheine-phosphate adenylyltransferase (PTPATi), EC 2.7.7.3
   ATP + H+ + Pantetheine 4'-phosphate → Dephospho-CoA + Diphosphate  (cytosol)
   Genes: WP_073343472.1

76. Dephospho-CoA kinase (DPCOAK), EC 2.7.1.24
   ATP + Dephospho-CoA → ADP + CoA + H+  (cytosol)
   Genes: WP_073341729.1

77. NAD diphosphatase (NADDP), EC 3.6.1.9
   H2O + NAD+ → AMP + 2 H+ + NMN  (cytosol)
   Genes: WP_073345097.1

78. NAD kinase (NADK), EC 2.7.1.23
   ATP + NAD+ → ADP + H+ + NADP+  (cytosol)
   Genes: WP_073341429.1

79. Nicotinamidase (NNAM), EC 3.5.1.19
   H2O + Nicotinamide → Nicotinate + Ammonium  (cytosol)

80. Pyridoxal kinase (PYDXK), EC 2.7.1.35
   ATP + Pyridoxal → ADP + H+ + Pyridoxal 5'-phosphate  (cytosol)

81. 4-Hydroxy-L-threonine kinase (4HTHRK), EC 2.7.1
   4-Hydroxy-L-threonine + ATP → ADP + H+ + O-Phospho-4-hydroxy-L-threonine  (cytosol)

82. 4-Hydroxy-L-threonine synthase (4HTHRS), EC 4.2.3.1
   H2O + O-Phospho-4-hydroxy-L-threonine → 4-Hydroxy-L-threonine + Phosphate  (cytosol)
   Genes: WP_073342158.1

83. Glutamate-1-semialdehyde aminotransferase (G1SAT), EC 5.4.3.8
   L-Glutamate 1-semialdehyde ⇌ 5-Amino-4-oxopentanoate  (cytosol)
   Genes: WP_073342824.1

84. Porphobilinogen synthase (PPBNGS), EC 4.2.1.24
   2 5-Amino-4-oxopentanoate → H+ + 2 H2O + Porphobilinogen  (cytosol)
   Genes: WP_073342829.1

85. Hydroxymethylbilane synthase (HMBS), EC 4.3.1.8
   H2O + 4 Porphobilinogen → Hydroxymethylbilane + 4 Ammonium  (cytosol)
   Genes: WP_073342845.1

86. Uroporphyrinogen-III synthase (UPP3S), EC 4.2.1.75
   Hydroxymethylbilane → H2O + Uroporphyrinogen III  (cytosol)
   Genes: WP_073342842.1

87. Uroporphyrinogen methyltransferase (UPP3MT), EC 2.1.1.107
   2 S-Adenosyl-L-methionine + Uroporphyrinogen III → 2 S-Adenosyl-L-homocysteine + Dihydrosirohydrochlorin + H+  (cytosol)
   Genes: WP_073342826.1 or WP_073342842.1

88. Sirohydrochlorin dehydrogenase (NAD) (SHCHD2), EC 1.3.1.76
   Dihydrosirohydrochlorin + NAD+ → H+ + NADH + Sirohydrochlorin  (cytosol)
   Genes: WP_073342826.1

89. Glutamyl-tRNA reductase (GLUTRR), EC 1.2.1.70
   L-Glutamyl-tRNA(Glu) + H+ + NADPH → L-Glutamate 1-semialdehyde + NADP+ + TRNA (Glu)  (cytosol)
   Genes: WP_073342848.1

90. Glutamyl-tRNA synthetase (GLUTRS), EC 6.1.1.24
   ATP + L-Glutamate + TRNA (Glu) → AMP + L-Glutamyl-tRNA(Glu) + Diphosphate  (cytosol)
   Genes: WP_073343710.1

91. Pyridoxine 5-phosphate phosphatase (PDXPP), EC 3.1.3.74
   H2O + Pyridoxine 5'-phosphate → Phosphate + Pyridoxine  (cytosol)
   Genes: WP_073341689.1 or WP_073346429.1

92. Pyridoxine kinase (PYDXNK), EC 2.7.1.35
   ATP + Pyridoxine → ADP + H+ + Pyridoxine 5'-phosphate  (cytosol)